One subsystem of EMBL GEMs Nitrospirillum amazonense CBAmc CBAmC, a genome-scale metabolic model of Nitrospirillum amazonense CBAmc CBAmC: 3 reactions and 3 genes.
The model file names no subsystems; reactions are grouped by the subsystem or pathway that their identifiers have in BiGG, VMH, KEGG or MetaCyc, so a group may be only a fragment of its pathway.

1. HPA permease
   H+ [periplasm] + 3 Hydroxyphenylacetic acid [periplasm] → H+ [cytosol] + 3 Hydroxyphenylacetic acid [cytosol]
   Genes: WP_040844969.1

2. HPA monooxygenase, EC 1.14.14.9
   H+ + NADH + O2 + 3 Hydroxyphenylacetic acid → H2O + NAD+ + 3-4-Dihydroxyphenylacetate  (cytosol)

3. Phenylacetic acid transport via outer membrane porin
   Phenylacetic acid [extracellular space] ⇌ Phenylacetic acid [periplasm]
   Genes: WP_088871265.1 or WP_088874354.1

Genes: WP_040844969.1, WP_088871265.1, WP_088874354.1

Subsystem: Aromatic Acid Breakdown